A KEGG organism pathway
Organism: Marinovum algicola (Prokaryotes > Bacteria > Alphaproteobacteria > Marinovum)
Projected from a reference pathway through KEGG orthologs, so not all of it need apply to this organism.

[Genes]
MALG_00292: Ku protein, prokaryotic [K10979]
MALG_00291: DNA ligase D [K01971; EC 6.5.1.1]

The pathway described above: Non-homologous end-joining - Marinovum algicola
KEGG pathway malg03450
Class: Genetic Information Processing > Replication and repair

Nonhomologous end joining (NHEJ) eliminates DNA double-strand breaks (DSBs) by direct ligation. NHEJ involves binding of the KU heterodimer to double-stranded DNA ends, recruitment of DNA-PKcs (MRX complex in yeast), processing of ends, and recruitment of the DNA ligase IV (LIG4)-XRCC4 complex, which brings about ligation. A recent study shows that bacteria accomplish NHEJ using just two proteins (Ku and DNA ligase), whereas eukaryotes require many factors. NHEJ repairs DSBs at all stages of the cell cycle, bringing about the ligation of two DNA DSBs without the need for sequence homology, and so is error-prone.
